Pentose and glucuronate interconversions in Turicibacter sanguinis ERR1022367
Subsystem of AGORA2 Turicibacter sanguinis ERR1022367, a genome-scale metabolic model of Turicibacter sanguinis ERR1022367, version 2.01. It holds 5 reactions and 4 genes.

1. altronate hydrolase, EC 4.2.1.7
   D-Altronate → 2-Dehydro-3-deoxy-D-gluconate + H2O  (cytosol)
   Genes: ERR1022367.contigs.RAST.CDS.877
   MetaNetX MNXR686

2. 2-dehydro-3-deoxygluconokinase, EC 2.7.1.178, 2.7.1.45
   2-Dehydro-3-deoxy-D-gluconate + ATP → 2-Dehydro-3-deoxy-D-gluconate 6-phosphate + ADP + H+  (cytosol)
   Genes: ERR1022367.contigs.RAST.CDS.872

3. glucuronate isomerase (D-glucuronate), EC 5.3.1.12
   D-glucuronate ⇌ D-Fructuronate  (cytosol)
   Genes: ERR1022367.contigs.RAST.CDS.879
   MetaNetX MNXR2849

4. glucuronate isomerase (D-galacturonate), EC 5.3.1.12
   D-Galacturonate ⇌ D-Tagaturonate  (cytosol)
   Genes: ERR1022367.contigs.RAST.CDS.879
   MetaNetX MNXR84894

5. tagaturonate reductase, EC 1.1.1.58
   D-Altronate + NAD+ ⇌ H+ + NADH + D-Tagaturonate  (cytosol)
   Genes: ERR1022367.contigs.RAST.CDS.878
   MetaNetX MNXR4977